Organism: Anopheles quadriannulatus. Proteins placed by automatic annotation (unreviewed entries).

Sub-pathway: L-glutamate from L-proline
Step 2 of 2: L-glutamate gamma-semialdehyde dehydrogenase (EC 1.2.1.88). Genes: AQUA008436 (A0A182XF32)
  L-glutamate 5-semialdehyde + NAD(+) + H2O = L-glutamate + NADH + 2 H(+) [RHEA:30235]

Pathway: L-proline degradation into L-glutamate (amino-acid degradation) in Anopheles quadriannulatus.
